A KEGG organism pathway
Organism: Leucobacter luti (Prokaryotes > Bacteria > Actinomycetota > Leucobacter)
The steps and any description are KEGG's general ones. This genome's genes are matched to them by orthology.

Reactions:
  L-Tyrosine <=> 3-(4-Hydroxyphenyl)pyruvate. L-Tyrosine + 2-Oxoglutarate <=> 3-(4-Hydroxyphenyl)pyruvate + L-Glutamate (R00734, EC 2.6.1.1, 2.6.1.9). Catalysed by aspartate aminotransferase: K1X41_06695; histidinol-phosphate aminotransferase: K1X41_03875, hisC (K1X41_08560), K1X41_09235.
  Prephenate => 3-(4-Hydroxyphenyl)pyruvate. Prephenate + NAD+ <=> 3-(4-Hydroxyphenyl)pyruvate + CO2 + NADH + H+ (R01728, EC 1.3.1.12). Catalysed by prephenate dehydrogenase: K1X41_05695.

The pathway described above: Novobiocin biosynthesis - Leucobacter luti
KEGG pathway llut00401
Class: Metabolism > Biosynthesis of other secondary metabolites
